Phosphatidylethanolamine biosynthesis in Streptomyces hundungensis

Class: Phospholipid metabolism. Proteins placed by automatic annotation (unreviewed entries).

Sub-pathway: phosphatidylethanolamine from CDP-diacylglycerol
Step 2 of 2: phosphatidylserine decarboxylase (EC 4.1.1.65). Genes: psd (DWB77_01620, A0A387H6S0)
  a 1,2-diacyl-sn-glycero-3-phospho-L-serine + H(+) = a 1,2-diacyl-sn-glycero-3-phosphoethanolamine + CO2 [RHEA:20828]
